Peptidyl-diphthamide biosynthesis in Vulcanisaeta distributa DSM 14429

Class: Protein modification. Proteins placed by automatic annotation (unreviewed entries).

Member: diphthine synthase (EC 2.1.1.98). Genes: dphB (Vdis_2028, E1QP35)
  2-[(3S)-amino-3-carboxypropyl]-L-histidyl-[translation elongation factor 2] + 3 S-adenosyl-L-methionine = diphthine-[translation elongation factor 2] + 3 S-adenosyl-L-homocysteine + 3 H(+) [RHEA:36415]
Member: 2-(3-amino-3-carboxypropyl)histidine synthase (EC 2.5.1.108). Genes: Vdis_1857 (E1QV38)
  L-histidyl-[translation elongation factor 2] + S-adenosyl-L-methionine = 2-[(3S)-amino-3-carboxypropyl]-L-histidyl-[translation elongation factor 2] + S-methyl-5'-thioadenosine + H(+) [RHEA:36783]
